Pathway: Lysine biosynthesis - Cryptococcus bacillisporus
KEGG pathway cbas00300
Organism: Cryptococcus bacillisporus (Eukaryotes > Fungi > Basidiomycetes > Tremellomycetes)
Derived from the reference map by orthology, which does not show that the pathway is active here.
Class: Metabolism > Amino acid metabolism

Lysine biosynthesis, AAA pathway, 2-oxoglutarate => 2-aminoadipate => lysine (module M00030, complete in this genome)
Step 1: 2-Oxoglutarate + Acetyl-CoA => (R)-2-Hydroxybutane-1,2,4-tricarboxylate. Acetyl-CoA + H2O + 2-Oxoglutarate <=> (R)-2-Hydroxybutane-1,2,4-tricarboxylate + CoA (R00271, EC 2.3.3.14). Catalysed by homocitrate synthase: I312_100546 (91980594).
Step 2: (R)-2-Hydroxybutane-1,2,4-tricarboxylate <=> (Z)-But-1-ene-1,2,4-tricarboxylate. (R)-2-Hydroxybutane-1,2,4-tricarboxylate <=> (Z)-But-1-ene-1,2,4-tricarboxylate + H2O (R03444, EC 4.2.1.-). Catalysed by homoaconitase: I312_106034 (91986078).
Step 3: (Z)-But-1-ene-1,2,4-tricarboxylate <=> Homoisocitrate. Homoisocitrate <=> (Z)-But-1-ene-1,2,4-tricarboxylate + H2O (R04371, EC 4.2.1.36). Catalysed by homoaconitate hydratase: I312_105489 (91985534).
Step 4: Homoisocitrate <=> 2-Oxoadipate. Homoisocitrate + NAD+ <=> 2-Oxoadipate + CO2 + NADH + H+ (R01934, EC 1.1.1.87). Catalysed by homoisocitrate dehydrogenase: I312_100272 (91980320).
Step 5: 2-Oxoadipate <=> L-2-Aminoadipate. L-2-Aminoadipate + 2-Oxoglutarate <=> 2-Oxoadipate + L-Glutamate (R01939, EC 2.6.1.39). Catalysed by aromatic amino acid aminotransferase I / 2-aminoadipate transaminase: I312_101347 (91981395).
Step 6: L-2-Aminoadipate => L-2-Aminoadipate adenylate. L-2-Aminoadipate + ATP <=> L-2-Aminoadipate adenylate + Diphosphate (R03098, EC 1.2.1.95). Catalysed by L-2-aminoadipate reductase: I312_104705 (91984750).
Step 7: L-2-Aminoadipate adenylate => alpha-Aminoadipoyl-S-acyl enzyme. L-2-Aminoadipate adenylate + Holo-Lys2 <=> alpha-Aminoadipoyl-S-acyl enzyme + AMP (R04863, EC 1.2.1.95). Catalysed by L-2-aminoadipate reductase: I312_104705.
Step 8: alpha-Aminoadipoyl-S-acyl enzyme => L-2-Aminoadipate 6-semialdehyde. alpha-Aminoadipoyl-S-acyl enzyme + NADPH + H+ <=> L-2-Aminoadipate 6-semialdehyde + Holo-Lys2 + NADP+ (R04390, EC 1.2.1.95). Catalysed by L-2-aminoadipate reductase: I312_104705.
Step 9: L-2-Aminoadipate 6-semialdehyde <=> N6-(L-1,3-Dicarboxypropyl)-L-lysine. N6-(L-1,3-Dicarboxypropyl)-L-lysine + NADP+ + H2O <=> L-Glutamate + L-2-Aminoadipate 6-semialdehyde + NADPH + H+ (R02315, EC 1.5.1.10). Catalysed by spermidine synthase / saccharopine dehydrogenase (NADP+, L-glutamate-forming): I312_104811 (91984856).
Step 10: N6-(L-1,3-Dicarboxypropyl)-L-lysine <=> L-Lysine. N6-(L-1,3-Dicarboxypropyl)-L-lysine + NAD+ + H2O <=> L-Lysine + 2-Oxoglutarate + NADH + H+ (R00715, EC 1.5.1.7). Catalysed by saccharopine dehydrogenase (NAD+, L-lysine forming): I312_103637 (91983682).

Further reactions
- L-Aspartate => 4-Phospho-L-aspartate. ATP + L-Aspartate <=> ADP + 4-Phospho-L-aspartate (R00480, EC 2.7.2.4). Catalysed by aspartate kinase: I312_103312 (91983357).
- 4-Phospho-L-aspartate => L-Aspartate 4-semialdehyde. L-Aspartate 4-semialdehyde + Orthophosphate + NADP+ <=> 4-Phospho-L-aspartate + NADPH + H+ (R02291, EC 1.2.1.11). Catalysed by aspartate-semialdehyde dehydrogenase: I312_102655 (91982702).
- L-Aspartate 4-semialdehyde => (2S,4S)-4-Hydroxy-2,3,4,5-tetrahydrodipicolinate. L-Aspartate 4-semialdehyde + Pyruvate <=> (2S,4S)-4-Hydroxy-2,3,4,5-tetrahydrodipicolinate + H2O (R10147, EC 4.3.3.7). Catalysed by 4-hydroxy-tetrahydrodipicolinate synthase: I312_103386 (91983431).
- L-Homoserine <=> L-Aspartate 4-semialdehyde. L-Homoserine + NAD+ <=> L-Aspartate 4-semialdehyde + NADH + H+ (R01773, EC 1.1.1.3). Catalysed by homoserine dehydrogenase: I312_103442 (91983487).
- L-Homoserine <=> L-Aspartate 4-semialdehyde. L-Homoserine + NADP+ <=> L-Aspartate 4-semialdehyde + NADPH + H+ (R01775, EC 1.1.1.3). Catalysed by homoserine dehydrogenase: I312_103442.

Modules complete in this genome
- Lysine biosynthesis, AAA pathway, 2-oxoglutarate => 2-aminoadipate => lysine (M00030)
- Lysine biosynthesis, 2-oxoglutarate => 2-oxoadipate (M00433)
